Redox homeostasis > thiol-based redox regulation > thioredoxin activities > nucleoredoxin
Spirodela polyrhiza, MapMan bin assignment (PLAZA 5.0)

Identifier: 10.4.3.8
Parent bin: Redox homeostasis > thiol-based redox regulation > thioredoxin activities

Genes assigned to this bin (1):
- Spipo0G0031100
